One subsystem of EMBL GEMs Nocardiopsis trehalosi NBRC 14201, a genome-scale metabolic model of Nocardiopsis trehalosi NBRC 14201: 8 reactions and 8 genes.
The model file names no subsystems; reactions are grouped by the subsystem or pathway that their identifiers have in BiGG, VMH, KEGG or MetaCyc, so a group may be only a fragment of its pathway.

- Isocitrate → Glyoxylate + Succinate in the cytosol. Isocitrate lyase (EC 4.1.3.1), encoded by WP_067966291.1.
- Acetyl-CoA + Glyoxylate + H2O → CoA + H+ + L-Malate in the cytosol. Malate synthase (EC 2.3.3.9), encoded by WP_067968933.1.
- L-Malate + NAD+ → CO2 + NADH + Pyruvate in the cytosol. Malic enzyme (NAD) (EC 1.1.1.39), encoded by WP_067963589.1.
- L-Malate + NADP+ → CO2 + NADPH + Pyruvate in the cytosol. Malic enzyme (NADP) (EC 1.1.1.40), encoded by WP_067963589.1 or WP_067971877.1.
- H2O + Diphosphate → H+ + 2 Phosphate in the cytosol. Inorganic diphosphatase (EC 3.6.1.1), encoded by WP_067969188.1 or WP_067972289.1.
- H2O + Inorganic triphosphate → H+ + Phosphate + Diphosphate in the cytosol. Inorganic triphosphatase (EC 3.6.1.25), encoded by WP_067972289.1.
- CO2 + H2O + Phosphoenolpyruvate → H+ + Oxaloacetate + Phosphate in the cytosol. Phosphoenolpyruvate carboxylase (EC 4.1.1.31), encoded by WP_067967840.1.
- ATP + Oxaloacetate → ADP + CO2 + Phosphoenolpyruvate in the cytosol. Phosphoenolpyruvate carboxykinase (EC 4.1.1.49), encoded by WP_084469156.1.

Subsystem: Anaplerotic Reactions